Molybdopterin biosynthesis in Acidiphilium rubrum

Class: Cofactor biosynthesis. Proteins placed by automatic annotation (unreviewed entries).

Member: molybdopterin synthase (EC 2.8.1.12). Genes: SAMN05421828_1299 (A0A8G2CNA4)
  2 [molybdopterin-synthase sulfur-carrier protein]-C-terminal-Gly-aminoethanethioate + cyclic pyranopterin phosphate + H2O = molybdopterin + 2 [molybdopterin-synthase sulfur-carrier protein]-C-terminal Gly-Gly + 2 H(+) [RHEA:26333]
Member: molybdopterin molybdotransferase (EC 2.10.1.1). Genes: SAMN05421828_10250 (A0A8G2CHY0)
  adenylyl-molybdopterin + molybdate = Mo-molybdopterin + AMP + H(+) [RHEA:35047]
Member: GTP 3',8-cyclase (EC 4.1.99.22). Genes: moaA (SAMN05421828_103106, A0A8G2CIK4)
  GTP + AH2 + S-adenosyl-L-methionine = (8S)-3',8-cyclo-7,8-dihydroguanosine 5'-triphosphate + 5'-deoxyadenosine + L-methionine + A + H(+) [RHEA:49576]
Member: cyclic pyranopterin monophosphate synthase (EC 4.6.1.17). Genes: moaC (SAMN05421828_10249, A0A8G2CHX6)
  (8S)-3',8-cyclo-7,8-dihydroguanosine 5'-triphosphate = cyclic pyranopterin phosphate + diphosphate [RHEA:49580]
Other members. Genes: SAMN05421828_12456 (A0A8G2CMX4)
